EMBL GEMs Neorhizobium galegae bv orientalis str HAMBI 540: Glycerolipid metabolism
Organism: Neorhizobium galegae bv orientalis str HAMBI 540
3 reactions and 4 genes.
The model file names no subsystems; reactions are grouped by the subsystem or pathway that their identifiers have in BiGG, VMH, KEGG or MetaCyc, so a group may be only a fragment of its pathway.

1. Alcohol dehydrogenase  glycerol  NADP, EC 1.1.1.72
   D-Glyceraldehyde + H+ + Nicotinamide adenine dinucleotide phosphate - reduced -> Glycerol + Nicotinamide adenine dinucleotide phosphate  (cytosol)
   Genes: WP_038584716.1

2. Dihydroxyacetone kinase, EC 2.7.1.29
   ATP + Dihydroxyacetone -> ADP + Dihydroxyacetone phosphate + H+  (cytosol)
   Genes: WP_038589843.1

3. D-Glyceraldehyde dehydrogenase, EC 1.2.1.3
   D-Glyceraldehyde + H2O + Nicotinamide adenine dinucleotide -> (R)-Glycerate + 2 H+ + Nicotinamide adenine dinucleotide - reduced  (cytosol)
   Genes: WP_041365903.1 or WP_051909393.1

Genes: WP_038584716.1, WP_038589843.1, WP_041365903.1, WP_051909393.1